Organism: Oryza sativa Japonica Group

Receptors in cell-cell communication lists:
- C7J409: listed by PlantPhoneDB; from orthologs
- Os01g0364100: listed by PlantPhoneDB; from orthologs
- Os02g0111600: listed by PlantPhoneDB; from orthologs
- Os02g0807800: listed by PlantPhoneDB; from orthologs
- Os03g0225700: listed by PlantPhoneDB; from orthologs
- Os06g0170100: listed by PlantPhoneDB; from orthologs
- Os06g0705200: listed by PlantPhoneDB; from orthologs
- Os09g0561600: listed by PlantPhoneDB; from orthologs
- Os09g0562600: listed by PlantPhoneDB; from orthologs
- Q0DJ78: listed by PlantPhoneDB; from orthologs
- Q0J111: listed by PlantPhoneDB; from orthologs
- Q0J4N7: listed by PlantPhoneDB; from orthologs
- Q0J9H6: listed by PlantPhoneDB; from orthologs
- Q5VSC1: listed by PlantPhoneDB; from orthologs
- Q5W6V9: listed by PlantPhoneDB; from orthologs
- Q5Z8A9: listed by PlantPhoneDB; from orthologs
- Q5Z8U0: listed by PlantPhoneDB; from orthologs
- Q653C0: listed by PlantPhoneDB; from orthologs
- Q653D0: listed by PlantPhoneDB; from orthologs
- Q653D1: listed by PlantPhoneDB; from orthologs
- Q6K1S9: listed by PlantPhoneDB; from orthologs
- Q6K4J3: listed by PlantPhoneDB; from orthologs
- Q6Z8Y6: listed by PlantPhoneDB; from orthologs
- Q6ZK05: listed by PlantPhoneDB; from orthologs
- Q6ZK06: listed by PlantPhoneDB; from orthologs
- Q7XKV8: listed by PlantPhoneDB; from orthologs
- Q7XMP2: listed by PlantPhoneDB; from orthologs
- Q84SY9: listed by PlantPhoneDB; from orthologs

Ligand: Os12g0211500